MapMan bin: Clade-specific metabolism > Brassicaceae > glucosinolate degradation > nitrilase
Species: Magnolia biondii
Database: MapMan bin assignment (PLAZA 5.0)
Identifier: 30.1.2.5
Parent bin: Clade-specific metabolism > Brassicaceae > glucosinolate degradation

Genes assigned to this bin (2):
- MBI17_g34508_MAGBIO
- MBI17_g11951_MAGBIO
